Pathway: Terpenoid backbone biosynthesis - Propithecus coquereli (Coquerel's sifaka)
KEGG pathway pcoq00900
Organism: Propithecus coquereli (Coquerel's sifaka) (Eukaryotes > Animals > Mammals > Primates)
Projected from a reference pathway through KEGG orthologs, so not all of it need apply to this organism.
Class: Metabolism > Metabolism of terpenoids and polyketides

## C5 isoprenoid biosynthesis, mevalonate pathway (module M00095, complete in this genome)
Step 1: Acetyl-CoA <=> Acetoacetyl-CoA. 2 Acetyl-CoA <=> CoA + Acetoacetyl-CoA (R00238, EC 2.3.1.9). Catalysed by acetyl-CoA C-acetyltransferase: ACAT2 (105812391), ACAT1 (105822278).
Step 2: Acetoacetyl-CoA + Acetyl-CoA => (S)-3-Hydroxy-3-methylglutaryl-CoA. (S)-3-Hydroxy-3-methylglutaryl-CoA + CoA <=> Acetyl-CoA + H2O + Acetoacetyl-CoA (R01978, EC 2.3.3.10). Catalysed by hydroxymethylglutaryl-CoA synthase: HMGCS2 (105809615), HMGCS1 (105826764).
Step 3: (S)-3-Hydroxy-3-methylglutaryl-CoA => (R)-Mevalonate. (R)-Mevalonate + CoA + 2 NADP+ <=> (S)-3-Hydroxy-3-methylglutaryl-CoA + 2 NADPH + 2 H+ (R02082, EC 1.1.1.34). Catalysed by hydroxymethylglutaryl-CoA reductase (NADPH): HMGCR (105826599).
Step 4: (R)-Mevalonate => (R)-5-Phosphomevalonate. ATP + (R)-Mevalonate <=> ADP + (R)-5-Phosphomevalonate (R02245, EC 2.7.1.36). Catalysed by mevalonate kinase: MVK (105815083).
Step 5: (R)-5-Phosphomevalonate => (R)-5-Diphosphomevalonate. ATP + (R)-5-Phosphomevalonate <=> ADP + (R)-5-Diphosphomevalonate (R03245, EC 2.7.4.2). Catalysed by phosphomevalonate kinase: PMVK (105822002).
Step 6: (R)-5-Diphosphomevalonate => Isopentenyl diphosphate. ATP + (R)-5-Diphosphomevalonate <=> ADP + Orthophosphate + Isopentenyl diphosphate + CO2 (R01121, EC 4.1.1.33). Catalysed by diphosphomevalonate decarboxylase: MVD (105821045).
Step 7: Isopentenyl diphosphate <=> Dimethylallyl diphosphate (R01123, EC 5.3.3.2). Catalysed by isopentenyl-diphosphate Delta-isomerase: IDI1 (105826923).

## C10-C20 isoprenoid biosynthesis, non-plant eukaryotes (module M00367, complete in this genome)
Step 1: Dimethylallyl diphosphate + Isopentenyl diphosphate => Geranyl diphosphate. Dimethylallyl diphosphate + Isopentenyl diphosphate <=> Diphosphate + Geranyl diphosphate (R01658, EC 2.5.1.1). Catalysed by farnesyl diphosphate synthase: FDPS (105821869); geranylgeranyl diphosphate synthase, type III: GGPS1 (105823185).
Step 2: Geranyl diphosphate + Isopentenyl diphosphate => trans,trans-Farnesyl diphosphate. Geranyl diphosphate + Isopentenyl diphosphate <=> Diphosphate + trans,trans-Farnesyl diphosphate (R02003, EC 2.5.1.10). Catalysed by farnesyl diphosphate synthase: FDPS; geranylgeranyl diphosphate synthase, type III: GGPS1.
Step 3: trans,trans-Farnesyl diphosphate + Isopentenyl diphosphate => Geranylgeranyl diphosphate. trans,trans-Farnesyl diphosphate + Isopentenyl diphosphate <=> Diphosphate + Geranylgeranyl diphosphate (R02061, EC 2.5.1.29). Catalysed by geranylgeranyl diphosphate synthase, type III: GGPS1.

## Further reactions
* trans,trans-Farnesyl diphosphate => ditrans,polycis-Polyprenyl diphosphate. trans,trans-Farnesyl diphosphate + n Isopentenyl diphosphate <=> ditrans,polycis-Polyprenyl diphosphate + n Diphosphate (R05556, EC 2.5.1.87). Catalysed by ditrans,polycis-polyprenyl diphosphate synthase: DHDDS (105811654); dehydrodolichyl diphosphate syntase complex subunit NUS1: NUS1 (105815029).
* trans,trans-Farnesyl diphosphate => all-trans-Decaprenyl diphosphate. trans,trans-Farnesyl diphosphate + 7 Isopentenyl diphosphate <=> all-trans-Decaprenyl diphosphate + 7 Diphosphate (R09249, EC 2.5.1.91). Catalysed by decaprenyl-diphosphate synthase subunit 1: PDSS1 (105818781); decaprenyl-diphosphate synthase subunit 2: PDSS2 (105815948).
* trans,trans-Farnesyl diphosphate => S-Farnesyl protein. trans,trans-Farnesyl diphosphate + Protein-cysteine <=> S-Farnesyl protein + Diphosphate (R09844, EC 2.5.1.58). Catalysed by protein farnesyltransferase subunit beta: FNTB (105819849); protein farnesyltransferase/geranylgeranyltransferase type-1 subunit alpha: FNTA (105819668).
* S-Farnesyl protein => Protein C-terminal S-farnesyl-L-cysteine. S-Farnesyl protein + H2O <=> Protein C-terminal S-farnesyl-L-cysteine + Peptide (R09845, EC 3.4.24.84). Catalysed by STE24 endopeptidase: ZMPSTE24 (105812345); intramembrane prenyl-peptidase: RCE1 (105827257).
* Protein C-terminal S-farnesyl-L-cysteine => Protein C-terminal S-farnesyl-L-cysteine methyl ester. S-Adenosyl-L-methionine + Protein C-terminal S-farnesyl-L-cysteine <=> S-Adenosyl-L-homocysteine + Protein C-terminal S-farnesyl-L-cysteine methyl ester (R04496, EC 2.1.1.100). Catalysed by protein-S-isoprenylcysteine O-methyltransferase: ICMT (105824935).
* Farnesylcysteine => 2-trans,6-trans-Farnesal. Farnesylcysteine + Oxygen + H2O <=> 2-trans,6-trans-Farnesal + L-Cysteine + Hydrogen peroxide (R09562, EC 1.8.3.5, 1.8.3.6). Catalysed by prenylcysteine oxidase / farnesylcysteine lyase: 105812050, PCYOX1 (105812052), PCYOX1L (105821544).

## Modules complete in this genome
* C10-C20 isoprenoid biosynthesis, non-plant eukaryotes (M00367)
* C5 isoprenoid biosynthesis, mevalonate pathway (M00095)
